MapMan bin: Photosynthesis > photophosphorylation > chlororespiration > NADH dehydrogenase-like (NDH) complex > subcomplex A > component NdhM
Species: Gossypium hirsutum
Database: MapMan bin assignment (PLAZA 5.0)
Identifier: 1.1.8.1.2.6
Parent bin: Photosynthesis > photophosphorylation > chlororespiration > NADH dehydrogenase-like (NDH) complex > subcomplex A

Genes assigned to this bin (2):
- Gohir.A02G110900
- Gohir.D03G063100
